Pyruvate metabolism in Bordetella petrii DSM 12804
Subsystem of EMBL GEMs Bordetella petrii DSM 12804, a genome-scale metabolic model of Bordetella petrii DSM 12804. It holds 8 reactions and 7 genes.
The model file names no subsystems; reactions are grouped by the subsystem or pathway that their identifiers have in BiGG, VMH, KEGG or MetaCyc, so a group may be only a fragment of its pathway.

1. Acetate kinase, EC 2.7.2.15
   Acetate + ATP <-> Acetyl phosphate + ADP  (cytosol)
   Genes: WP_012247477.1

2. Acetyl-CoA synthetase, EC 6.2.1.1
   Acetate + ATP + CoA -> Acetyl-CoA + AMP + Diphosphate  (cytosol)
   Genes: WP_012248704.1 or WP_012251209.1

3. Aldose reductase (acetol)
   Acetol + H+ + NADPH -> (S)-Propane-1,2-diol + NADP+  (cytosol)

4. Lactate racemase, EC 5.1.2.1
   L-Lactate <-> D-Lactate  (cytosol)

5. D-Lactaldehyde NAD+ oxidoreductase (glutathione-formylating)
   Reduced glutathione + D-Lactaldehyde + NAD+ <-> H+ + (R)-S-Lactoylglutathione + NADH  (cytosol)
   Genes: WP_012247183.1

6. Pyruvate flavodoxin oxidoreductase, EC 1.2.7.-, 1.2.7.1
   CoA + H+ + Pyruvate + Flavodoxin (oxidized) - obsolete -> Acetyl-CoA + CO2 + Flavodoxin (reduced) - obsolete  (cytosol)
   Genes: WP_012248230.1 and WP_012249415.1

7. Alcohol dehydrogenase  reverse rxn  acetaldehyde   ethanol, EC 1.1.1.71
   Acetaldehyde + H+ + NADH -> Ethanol + NAD+  (cytosol)
   Genes: WP_012250416.1

8. Alcohol dehydrogenase (ethanol), EC 1.1.1.71
   Ethanol + NAD+ <-> Acetaldehyde + H+ + NADH  (cytosol)
   Genes: WP_012247183.1 or WP_012250416.1

Genes: WP_012247477.1, WP_012248704.1, WP_012251209.1, WP_012250416.1, WP_012247183.1, WP_012248230.1, WP_012249415.1